Ubiquinone biosynthesis in Polysphondylium violaceum

Class: Cofactor biosynthesis. Proteins placed by automatic annotation (unreviewed entries).

Member: 2-methoxy-6-polyprenyl-1,4-benzoquinol methylase (EC 2.1.1.201). Genes: coq5 (CYY_006893, A0A8J4PYR1)
  a 2-methoxy-6-(all-trans-polyprenyl)benzene-1,4-diol + S-adenosyl-L-methionine = a 5-methoxy-2-methyl-3-(all-trans-polyprenyl)benzene-1,4-diol + S-adenosyl-L-homocysteine + H(+) [RHEA:28286]
Member: 3-demethylubiquinol 3-O-methyltransferase (EC 2.1.1.64); polyprenyldihydroxybenzoate methyltransferase (EC 2.1.1.114). Genes: coq3 (CYY_001645, A0A8J4PXX5), coq3 (CYY_000607, A0A8J4QAM7)
  a 3-demethylubiquinol + S-adenosyl-L-methionine = a ubiquinol + S-adenosyl-L-homocysteine + H(+) [RHEA:44380]
  a 3-demethylubiquinone + S-adenosyl-L-methionine = a ubiquinone + S-adenosyl-L-homocysteine [RHEA:81215]
  a 3,4-dihydroxy-5-(all-trans-polyprenyl)benzoate + S-adenosyl-L-methionine = a 4-hydroxy-3-methoxy-5-(all-trans-polyprenyl)benzoate + S-adenosyl-L-homocysteine + H(+) [RHEA:44452]
Member: 4-hydroxybenzoate polyprenyltransferase (EC 2.5.1.39). Genes: coq2 (CYY_009126, A0A8J4V0R3), coq2 (CYY_002596, A0A8J4V6Q9)
  an all-trans-polyprenyl diphosphate + 4-hydroxybenzoate = a 4-hydroxy-3-(all-trans-polyprenyl)benzoate + diphosphate [RHEA:44504]
Member: 3-demethoxyubiquinol 3-hydroxylase (EC 1.14.99.60). Genes: coq7 (CYY_001053, A0A8J4Q2S1)
  a 5-methoxy-2-methyl-3-(all-trans-polyprenyl)benzene-1,4-diol + AH2 + O2 = a 3-demethylubiquinol + A + H2O [RHEA:50908]
Member: 4-hydroxy-3-methoxy-5-polyprenylbenzoate decarboxylase (EC 4.1.1.130). Genes: CYY_002681 (A0A8J4UUX3)
  a 4-hydroxy-3-methoxy-5-(all-trans-polyprenyl)benzoate + H(+) = a 2-methoxy-6-(all-trans-polyprenyl)phenol + CO2 [RHEA:81179]
Member: 2-methoxy-6-polyprenylphenol 4-hydroxylase (EC 1.14.15.46); 4-hydroxy-3-polyprenylbenzoate 5-hydroxylase (EC 1.14.15.45). Genes: coq6 (CYY_004958, A0A8J4UYX2)
  a 2-methoxy-6-(all-trans-polyprenyl)phenol + 2 reduced [2Fe-2S]-[ferredoxin] + O2 + 2 H(+) = a 2-methoxy-6-(all-trans-polyprenyl)benzene-1,4-diol + 2 oxidized [2Fe-2S]-[ferredoxin] + H2O [RHEA:81183]
  a 4-hydroxy-3-(all-trans-polyprenyl)benzoate + 2 reduced [2Fe-2S]-[ferredoxin] + O2 + 2 H(+) = a 3,4-dihydroxy-5-(all-trans-polyprenyl)benzoate + 2 oxidized [2Fe-2S]-[ferredoxin] + H2O [RHEA:81195]
Other members. Genes: CYY_001634 (A0A8J4Q2S4)
